Organism: Punica granatum
Source: MapMan bin assignment (PLAZA 5.0)

Genes assigned to this bin (3):
- PGR004G0159
- PGR010G0005
- PGR119G0367

MapMan bin: Amino acid metabolism > biosynthesis > aspartate family > asparagine > glutamine-dependent asparagine synthetase
Identifier: 4.1.2.1.1
Parent bin: Amino acid metabolism > biosynthesis > aspartate family > asparagine
